EMBL GEMs Nocardia higoensis NBRC 100133: Transport, Outer Membrane
Organism: Nocardia higoensis NBRC 100133
11 reactions.
The model file names no subsystems; reactions are grouped by the subsystem or pathway that their identifiers have in BiGG, VMH, KEGG or MetaCyc, so a group may be only a fragment of its pathway.

reaction | equation | compartment | EC | gene rule | PMID
4HBALDtex: 4-hydroxybenzaldehyde transport via diffusion (extracellular to periplasm) | 4-Hydroxybenzaldehyde [extracellular space] <=> 4-Hydroxybenzaldehyde [periplasm] | several | - | - | -
ASO4tex: Arsenate transporter (extracellular to periplasm) | Arsenate [extracellular space] <=> Arsenate [periplasm] | several | - | - | -
CHOLS_ex: CHOLS LPAREN ex RPAREN | Choline sulfate [extracellular space] <=> Choline sulfate [periplasm] | several | - | - | -
DDCAtexi: Fatty acid (dodecanoate) transport via facilitated irreversible diffusion (extracellular to periplasm) | Dodecanoate (n-C12:0) [extracellular space] => Dodecanoate (n-C12:0) [periplasm] | several | - | - | -
HPAtex: 4-hydroxyphenylacetate transport via diffusion (extracellular to periplasm) | 4-Hydroxyphenylacetate [extracellular space] <=> 4-Hydroxyphenylacetate [periplasm] | several | - | - | -
OCDCAtexi: Octadecanoate transport via facilitated irreversible diffusion (extracellular to periplasm) | Octadecanoate (n-C18:0) [extracellular space] => Octadecanoate (n-C18:0) [periplasm] | several | - | - | -
OCDCEAtexi: Octadecenoate (n-C18:1) transport via facilitated irreversible diffusion (extracellular to periplasm) | Octadecenoate (n-C18:1) [extracellular space] => Octadecenoate (n-C18:1) [periplasm] | several | - | - | -
PHEMEtiex: Protoheme transport irreversible out via diffusion (periplasm to extracellular) | Protoheme [periplasm] => Protoheme [extracellular space] | several | - | - | -
P_Xylt1: P Xylt1 | P-methyltoluene [extracellular space] <=> P-methyltoluene [periplasm] | several | - | - | -
TTDCAtexi: Tetradecanoate transport via facilitated irreversible diffusion (extracellular to periplasm) | Tetradecanoate (n-C14:0) [extracellular space] => Tetradecanoate (n-C14:0) [periplasm] | several | - | - | -
VANLTtex: Vanillate transport via diffusion  extracellular to periplasm | Vanillate [extracellular space] <=> Vanillate [periplasm] | several | - | - | -